# Selenocompound metabolism - Arthrobacter agilis
KEGG pathway aagi00450
Organism: Arthrobacter agilis (Prokaryotes > Bacteria > Actinomycetota > Arthrobacter)
Projected from a reference pathway through KEGG orthologs, so not all of it need apply to this organism.
Only part of this genome's gene assignments is listed here.
Class: Metabolism > Metabolism of other amino acids

## Reactions
L-Selenocysteine => L-Alanine + Hydrogen selenide. L-Selenocysteine + Reduced acceptor <=> Hydrogen selenide + L-Alanine + Acceptor (R03599, EC 4.4.1.16). Catalysed by cysteine desulfurase / selenocysteine lyase: csd (NCTC2676_1_00825).
L-Selenocysteine => L-Selenocystathionine. O-Phosphorylhomoserine + L-Selenocysteine <=> L-Selenocystathionine + Orthophosphate (R04944, EC 2.5.1.48). Catalysed by cystathionine gamma-synthase: metB_1 (NCTC2676_1_00441), metB_2 (NCTC2676_1_02400).
Selenohomocysteine => L-Selenomethionine. Selenohomocysteine + 5-Methyltetrahydropteroyltri-L-glutamate <=> L-Selenomethionine + Tetrahydropteroyltri-L-glutamate (R09365, EC 2.1.1.14). Catalysed by 5-methyltetrahydropteroyltriglutamate--homocysteine methyltransferase: NCTC2676_1_02258.
L-Selenomethionine => Selenomethionyl-tRNA(Met). ATP + L-Selenomethionine + tRNA(Met) <=> AMP + Diphosphate + Selenomethionyl-tRNA(Met) (R04773, EC 6.1.1.10). Catalysed by methionyl-tRNA synthetase: metG (NCTC2676_1_01776).
L-Selenocysteine => L-Selenocystathionine. O-Succinyl-L-homoserine + L-Selenocysteine <=> L-Selenocystathionine + Succinate (R04946, EC 2.5.1.48). Catalysed by cystathionine gamma-synthase: metB_1, metB_2.
Selenite => Hydrogen selenide. Hydrogen selenide + 3 NADP+ + 3 H2O <=> Selenite + 3 NADPH + 5 H+ (R03596, EC 1.8.1.9). Catalysed by thioredoxin reductase (NADPH): trxB_3 (NCTC2676_1_03044).
Methylselenic acid => Methaneselenol. 2 NADPH + 2 H+ + Methylselenic acid <=> 2 NADP+ + 2 H2O + Methaneselenol (R09372, EC 1.8.1.9). Catalysed by thioredoxin reductase (NADPH): trxB_3.
